Organism: Acer truncatum
Source: MapMan bin assignment (PLAZA 5.0)

Plastidial protease (2):
Atru.chr12.11 Atru.chr2.1494

Plastidial inner envelope protease (1):
Atru.chr6.3194

Carboxy-terminal processing peptidase (3):
Atru.chr1.1027, Atru.chr10.1377, Atru.chr4.1874

Plastidic signal peptidase (4):
Atru.chr1.438, Atru.chr13.1542, Atru.chr13.603, Atru.chr2.855

Stromal processing peptidase (1):
Atru.chr13.15

MapMan bin: Protein modification > targeting peptide maturation > plastid
Identifier: 18.11.3
Parent bin: Protein modification > targeting peptide maturation
Child terms with annotated genes: Protein modification > targeting peptide maturation > plastid > plastidial protease (EGY) (2); Protein modification > targeting peptide maturation > plastid > plastidial inner envelope protease (AraSP) (1); Protein modification > targeting peptide maturation > plastid > carboxy-terminal processing peptidase (CtpA) (3); Protein modification > targeting peptide maturation > plastid > plastidic signal peptidase (PLSP/TPP) (4); Protein modification > targeting peptide maturation > plastid > stromal processing peptidase (SPP) (1)
